Organism: Alternaria alternata. Proteins placed by automatic annotation (unreviewed entries).

Other members. Genes: CC77DRAFT_1064904 (A0A177DAX0)

Pathway: iron-sulfur cluster biosynthesis (cofactor biosynthesis) in Alternaria alternata.
